Malonyl-CoA biosynthesis in Marchantia polymorpha subsp. ruderalis

Class: Lipid metabolism. Proteins placed by automatic annotation (unreviewed entries).

Sub-pathway: malonyl-CoA from acetyl-CoA
Step 1 of 1: biotin carboxylase (EC 6.3.4.14). Genes: AXG93_669s1170 (A0A176W9Z8)
  N(6)-biotinyl-L-lysyl-[protein] + hydrogencarbonate + ATP = N(6)-carboxybiotinyl-L-lysyl-[protein] + ADP + phosphate + H(+) [RHEA:13501]
Step 1 of 1: biotin carboxylase (EC 6.3.4.14); acetyl-CoA carboxylase (EC 6.4.1.2). Genes: AXG93_399s1250 (A0A176WL04)
  N(6)-biotinyl-L-lysyl-[protein] + hydrogencarbonate + ATP = N(6)-carboxybiotinyl-L-lysyl-[protein] + ADP + phosphate + H(+) [RHEA:13501]
  hydrogencarbonate + acetyl-CoA + ATP = malonyl-CoA + ADP + phosphate + H(+) [RHEA:11308]
Step 1 of 1: acetyl-CoA carboxytransferase (EC 2.1.3.15). Genes: AXG93_223s1210 (A0A176W7B8)
  N(6)-carboxybiotinyl-L-lysyl-[protein] + acetyl-CoA = N(6)-biotinyl-L-lysyl-[protein] + malonyl-CoA [RHEA:54728]
